Cholesterol biosynthesis in Pluvianellus socialis

Class: Steroid biosynthesis. Proteins placed by automatic annotation (unreviewed entries).

Member: diphosphomevalonate decarboxylase (EC 4.1.1.33). Genes: Mvd (PLUSOC_R14071, A0A7L3DRU3)
  (R)-5-diphosphomevalonate + ATP = isopentenyl diphosphate + ADP + CO2 + phosphate [RHEA:23732]
Member: 7-dehydrocholesterol reductase (EC 1.3.1.21). Genes: Dhcr7 (PLUSOC_R09940, A0A7L3DD30)
  cholesterol + NADP(+) = 7-dehydrocholesterol + NADPH + H(+) [RHEA:23984]
  7-dehydrodesmosterol + NADPH + H(+) = desmosterol + NADP(+) [RHEA:46740]
Member: Delta(14)-sterol reductase (EC 1.3.1.70). Genes: Lbr (PLUSOC_R05553, A0A7L3CQV9)
  5alpha-cholest-8,14-dien-3beta-ol + NADPH + H(+) = 5alpha-cholest-8-en-3beta-ol + NADP(+) [RHEA:46456]
  4,4-dimethyl-8,14-cholestadien-3beta-ol + NADPH + H(+) = 4,4-dimethyl-5alpha-cholest-8-en-3beta-ol + NADP(+) [RHEA:46812]
  4,4-dimethyl-5alpha-cholesta-8,24-dien-3beta-ol + NADP(+) = 4,4-dimethyl-5alpha-cholesta-8,14,24-trien-3beta-ol + NADPH + H(+) [RHEA:18561]
